Pyruvate fermentation in Paenibacillus borealis

Class: Fermentation. Proteins placed by automatic annotation (unreviewed entries).

Sub-pathway: formate from pyruvate
Step 1 of 1: formate C-acetyltransferase (EC 2.3.1.54). Genes: PBOR_24760 (A0A089MTM9)
  formate + acetyl-CoA = pyruvate + CoA [RHEA:11844]
